EMBL GEMs Lentibacillus halodurans CGMCC 1 3702: Carbohydrates and related molecules
Organism: Lentibacillus halodurans CGMCC 1 3702
12 reactions and 10 genes.
The model file names no subsystems; reactions are grouped by the subsystem or pathway that their identifiers have in BiGG, VMH, KEGG or MetaCyc, so a group may be only a fragment of its pathway.

1. Aldehyde dehydrogenase  propanal  NAD (ALDD3)
   H2O + NAD+ + Propanal → 2 H+ + NADH + Propionate (n-C3:0)  (cytosol)
   Genes: WP_090235086.1 or WP_090237726.1

2. Aldehyde dehydrogenase  aminoacetaldehyde  NAD (ALDD31_1)
   H2O + NAD+ + Aminoacetaldehyde → Glycine + H+ + NADH  (cytosol)
   Genes: WP_090235086.1 or WP_090237726.1

3. Aldehyde dehydrogenase  hexanal  NAD (ALDD6), EC 1.2.1.3, 1.2.1.36, 1.2.1.48
   H2O + NAD+ + Hexanal → 2 H+ + Hexanoate (n-C6:0) + NADH  (cytosol)
   Genes: WP_090235086.1 or WP_090237726.1

4. Arabinose reductase (ARABRr), EC 1.1.1.2, 1.1.1.21
   L-Arabinose + H+ + NADPH ⇌ NADP+ + L Arabinitol  (cytosol)
   Genes: WP_090240800.1

5. FORAMD, EC 3.5.1.49
   H2O + Formamide → Formate + Ammonium  (cytosol)

6. Glyoxalate carboligase (GLXCBL), EC 4.1.1.47
   2 Glyoxylate + H+ → CO2 + 2 Hydroxy 3 oxopropanoate  (cytosol)

7. 2 hydroxy 3 oxopropionate reductase  NAD (HOXPRx), EC 1.1.1, 1.1.1.60
   (R)-Glycerate + NAD+ ⇌ H+ + NADH + 2 Hydroxy 3 oxopropanoate  (cytosol)
   Genes: WP_090236244.1

8. Inositol catabolic reactions  lumped (INSCR)
   ATP + 2-Inosose → ADP + Dihydroxyacetone phosphate + 2 H+ + Malonate semialdehyde  (cytosol)

9. Methyl cis aconitase (MCA)
   2-Methylcitrate ⇌ Methylisocitrate  (cytosol)
   Genes: WP_090236330.1

10. Salicin 6 phosphate glucohydrolase (S6PG), EC 3.2.1.86
   H2O + Salicin 6-phosphate → D-Glucose 6-phosphate + 2 Hydroxymethyl phenol  (cytosol)
   Genes: WP_090239776.1

11. Succinate dehydrogenase (SUCD5_BS)
   FADH2 [cytosol] + 2 H+ [extracellular space] + Menaquinone 7 [cytosol] → FAD [cytosol] + 2 H+ [cytosol] + Menaquinol 7 [cytosol]
   Genes: WP_090239091.1 and WP_090239094.1 and WP_090239097.1

12. Tartrate decarboxylase (TARTDC), EC 4.1.1.73
   H+ + L-tartrate → CO2 + (R)-Glycerate  (cytosol)
   Genes: WP_090240806.1

Genes: WP_090235086.1, WP_090237726.1, WP_090240800.1, WP_090236244.1, WP_090236330.1, WP_090239776.1, WP_090239091.1, WP_090239094.1, WP_090239097.1, WP_090240806.1